One subsystem of EMBL GEMs Nocardia crassostreae NBRC 100342, a genome-scale metabolic model of Nocardia crassostreae NBRC 100342: 6 reactions and 7 genes.
The model file names no subsystems; reactions are grouped by the subsystem or pathway that their identifiers have in BiGG, VMH, KEGG or MetaCyc, so a group may be only a fragment of its pathway.

- Isocitrate -> Glyoxylate + Succinate in the cytosol. Isocitrate lyase (EC 4.1.3.1), encoded by WP_067543359.1.
- Acetyl-CoA + Glyoxylate + H2O -> CoA + H+ + L-Malate in the cytosol. Malate synthase (EC 2.3.3.9), encoded by WP_084529698.1.
- H2O + Diphosphate -> H+ + 2 Phosphate in the cytosol. Inorganic diphosphatase (EC 3.6.1.1), encoded by WP_067531532.1 or WP_067533762.1 or WP_067543219.1.
- H2O + Inorganic triphosphate -> H+ + Phosphate + Diphosphate in the cytosol. Inorganic triphosphatase (EC 3.6.1.25), encoded by WP_067543219.1.
- CO2 + H2O + Phosphoenolpyruvate -> H+ + Oxaloacetate + Phosphate in the cytosol. Phosphoenolpyruvate carboxylase (EC 4.1.1.31), encoded by WP_067547664.1.
- ATP + Oxaloacetate -> ADP + CO2 + Phosphoenolpyruvate in the cytosol. Phosphoenolpyruvate carboxykinase (EC 4.1.1.49), encoded by WP_067533090.1.

Subsystem: Anaplerotic Reactions